Salmonella enterica subsp. diarizonae serovar 50:k:z str. MZ0080
============================================================

Carbohydrate-active enzymes of this genome, by CAZy family (locus or protein name [GenBank protein]).
Taxonomy ID: 1243612
Lineage: cellular organisms; Bacteria; Pseudomonadati; Pseudomonadota; Gammaproteobacteria; Enterobacterales; Enterobacteriaceae; Salmonella; Salmonella enterica; Salmonella enterica subsp. diarizonae; Salmonella enterica subsp. diarizonae serovar 50:k:z
Glycoside Hydrolases (GH) in 65 proteins; GlycosylTransferases (GT) in 45 proteins; Polysaccharide Lyases (PL) in 4 proteins; Carbohydrate Esterases (CE) in 4 proteins; Carbohydrate-Binding Modules (CBM) in 13 proteins

GH1
  LFZ53_00315 [ASG73759.1]
  LFZ53_05025 [ASG74606.1]
  LFZ53_18510 [ASG76976.1]
GH2
  LFZ53_20480 (LacZ) [ASG77324.1]
  LFZ53_03610 [ASG74359.1]
GH3
  LFZ53_09035 [ASG75326.1]
  LFZ53_14915 [ASG76369.1]
GH4
  LFZ53_17570 [ASG76823.1]
  LFZ53_14215 [ASG76245.1]
  LFZ53_23015 [ASG77758.1]
GH8
  LFZ53_01000 [ASG78140.1]
GH13
  LFZ53_00795 [ASG73848.1]
  LFZ53_22320 (TreC) [ASG77642.1]
  LFZ53_12130 [ASG75868.1]
  LFZ53_12890 (TreY) [ASG76001.1]
  LFZ53_10155 [ASG75520.1]
GH16
  LFZ53_22075 [ASG77601.1]
GH18+CBM5
  LFZ53_21170 [ASG77452.1]
GH19+CBM73
  LFZ53_20160 [ASG77266.1]
GH23
  LFZ53_06975 [ASG74951.1]
  LFZ53_11325 (EmtA) [ASG75730.1]
  LFZ53_04685 [ASG74546.1]
  LFZ53_05920 [ASG74768.1]
  LFZ53_21330 [ASG77478.1]
GH23+CBM50+CBM50
  LFZ53_20035 [ASG77247.1]
GH24
  LFZ53_10925 (fragment) [ASG75661.1]
  LFZ53_01065 (fragment) [ASG73896.1]
  LFZ53_19740 [ASG77199.1]
  LFZ53_08605 [ASG75251.1]
  LFZ53_16250 [ASG78256.1]
GH31
  LFZ53_00410 [ASG73773.1]
  LFZ53_24360 [ASG77990.1]
  LFZ53_17240 [ASG76761.1]
GH33
  LFZ53_14595 [ASG76313.1]
  LFZ53_08655 [ASG75258.1]
  LFZ53_15430 (fragment) [ASG76455.1]
GH37
  LFZ53_01075 (TreF) [ASG73898.1]
  LFZ53_11340 (TreA) [ASG75733.1]
GH43
  LFZ53_20550 [ASG77338.1]
GH65
  LFZ53_12165 [ASG78227.1]
GH73
  LFZ53_15050 (FlgJ) [ASG76395.1]
  LFZ53_00800 [ASG73849.1]
GH77
  LFZ53_01635 [ASG74001.1]
GH102
  LFZ53_05400 [ASG74673.1]
GH103
  LFZ53_06145 [ASG74812.1]
GH105
  LFZ53_21700 [ASG77537.1]
  LFZ53_11440 [ASG75753.1]
  LFZ53_10695 [ASG75619.1]
GH108
  LFZ53_10950 [ASG75665.1]
  LFZ53_21180 [ASG77454.1]
GH154
  LFZ53_11455 [ASG75756.1]
  LFZ53_21705 [ASG77538.1]
GH186
  LFZ53_15220 (MdoG) [ASG78245.1]
  LFZ53_12520 (MdoD) [ASG75935.1]
GHnc
  LFZ53_03895 [ASG74407.1]
  LFZ53_21895 [ASG77568.1]
  LFZ53_00220 [ASG78133.1]
  LFZ53_03960 [ASG74418.1]
  LFZ53_14965 [ASG76378.1]
GT1
  LFZ53_06455 [ASG74866.1]
GT2
  LFZ53_09285 [ASG75371.1]
  LFZ53_09305 (WcaE) [ASG75375.1]
  LFZ53_17795 [ASG76854.1]
  LFZ53_15215 [ASG76426.1]
  LFZ53_14725 [ASG76336.1]
  LFZ53_08375 [ASG75207.1]
  LFZ53_00620 [ASG73813.1]
  LFZ53_09425 [ASG75398.1]
  LFZ53_09420 [ASG75397.1]
  LFZ53_17815 [ASG76858.1]
  LFZ53_00990 (BcsA) [ASG73882.1]
GT4
  LFZ53_00545 [ASG73798.1]
  LFZ53_17810 [ASG76857.1]
  LFZ53_09360 (WcaL) [ASG75386.1]
  LFZ53_09330 (WcaI) [ASG75380.1]
  LFZ53_09295 (WcaC) [ASG75373.1]
  LFZ53_00560 [ASG73801.1]
  LFZ53_09375 [ASG75389.1]
  LFZ53_00585 [ASG73806.1]
GT5
  LFZ53_01595 [ASG73993.1]
GT8
  LFZ53_00565 [ASG73802.1]
  LFZ53_00570 [ASG73803.1]
GT9
  LFZ53_00595 [ASG73808.1]
  LFZ53_00600 [ASG73809.1]
  LFZ53_00540 [ASG73797.1]
GT11
  LFZ53_09405 [ASG75394.1]
GT19
  LFZ53_20180 [ASG77270.1]
GT20
  LFZ53_10605 [ASG75601.1]
GT26
  LFZ53_24755 [ASG78054.1]
GT28
  LFZ53_20670 (MurG) [ASG77361.1]
GT30
  LFZ53_00535 [ASG73796.1]
GT35
  LFZ53_01630 [ASG74000.1]
  LFZ53_01600 [ASG73994.1]
GT51
  LFZ53_20350 (MrcB) [ASG77302.1]
  LFZ53_01740 [ASG74019.1]
  LFZ53_02610 [ASG74177.1]
  LFZ53_07150 [ASG74985.1]
GT56
  LFZ53_24765 [ASG78056.1]
GT73
  LFZ53_00580 [ASG73805.1]
GT83
  LFZ53_08360 [ASG75204.1]
GT119
  LFZ53_20675 [ASG77362.1]
  LFZ53_18175 [ASG76916.1]
GT120
  LFZ53_24760 [ASG78055.1]
GT121
  LFZ53_00590 [ASG73807.1]
PL8
  LFZ53_18585 [ASG76989.1]
  LFZ53_21715 [ASG77540.1]
PL17
  LFZ53_00030 [ASG73710.1]
PL38
  LFZ53_00035 [ASG73711.1]
CE8
  LFZ53_17490 [ASG76809.1]
CE9
  LFZ53_18005 [ASG76893.1]
  LFZ53_02930 (NagA) [ASG74236.1]
CE11
  LFZ53_20640 [ASG77355.1]
CBM32+GH89+CBM32
  LFZ53_22065 [ASG77599.1]
CBM34+GH13
  LFZ53_19245 [ASG77107.1]
CBM48+GH13
  LFZ53_01585 (GlgX) [ASG73991.1]
  LFZ53_12895 (GlgX) [ASG76002.1]
  LFZ53_01580 (GlgB) [ASG73990.1]
  LFZ53_12885 (TreZ) [ASG76000.1]
CBM50
  LFZ53_06345 [ASG74846.1]
  LFZ53_05095 [ASG74619.1]
  LFZ53_10790 [ASG75637.1]
  LFZ53_05720 (NlpD) [ASG74730.1]